Organism: Rattus norvegicus (translated from human by orthology)
Evidence: text mining, prediction, high-throughput screens or automatic expansion of pathway diagrams; not curated as such by hand

Text-mined or predicted regulation:
- A6HC66 regulates transcription of [this gene product] [HTRIdb, PAZAR, DoRothEA confidence D; PMID 19828020]
- Transcription factors without a cited paper, each regulates transcription of [this gene product]: A0A8I5ZMQ8, Ets1, Foxp1, Mitf [PAZAR, DoRothEA confidence D]; A6K4S7, Hbp1, Nr2f6, Sox13 [ReMap, DoRothEA confidence D]; A6KID6, Cebpb, Max, Tal1 [ENCODE-distal]; Egr1, Gata2 [ENCODE-distal, PAZAR, DoRothEA confidence D]; Ep300, Esrra, Hnf4g [ENCODE-proximal]; Etv4 [ARACNe-GTEx, ReMap, DoRothEA confidence C]; Hnf4a [ENCODE-proximal, PAZAR, DoRothEA confidence D]; Tfap2c [ARACNe-GTEx, PAZAR, DoRothEA confidence D]

Target: Rab17
Identifier: A0A9K3Y7P9